# Cell cycle organisation > DNA replication > maturation

Organism: Elaeis guineensis
Source: MapMan bin assignment (PLAZA 5.0)

Cell cycle organisation > DNA replication > maturation > ribonuclease H2 complex (3):
- p5.00_sc00010_p0117
- p5.00_sc00286_p0002
- p5.00_sc00182_p0070

Cell cycle organisation > DNA replication > maturation > flap structure-specific endonuclease (FEN1) (2):
- p5.00_sc00010_p0004
- p5.00_sc00148_p0040

Cell cycle organisation > DNA replication > maturation > auxiliary factor (JHS1/DNA2) (3):
- p5.00_sc00032_p0115
- p5.00_sc00002_p0118
- p5.00_sc00002_p0119

Identifier: 13.2.4
Parent bin: Cell cycle organisation > DNA replication
Child terms with annotated genes: Cell cycle organisation > DNA replication > maturation > ribonuclease H2 complex (3); Cell cycle organisation > DNA replication > maturation > flap structure-specific endonuclease (FEN1) (2); Cell cycle organisation > DNA replication > maturation > auxiliary factor (JHS1/DNA2) (3)
